Beta-alanine metabolism in Dietzia cinnamea P4
Subsystem of AGORA2 Dietzia cinnamea P4, a genome-scale metabolic model of Dietzia cinnamea P4, version 2.01. It holds 5 reactions and 10 genes.

reaction | equation | compartment | EC | gene rule | PMID
3HPCOAHYD: 3-Hydroxyisobutyryl-Coenzyme A Hydrolase | 3-hydroxypropanoyl-CoA(4-) + H2O => 3-hydroxypropionate + CoA + H+ | cytosol | 3.1.2.4 | g.28335.CDS.119 | -
ABUTD: Aminobutyraldehyde Dehydrogenase | 4-Aminobutanal + H2O + NAD+ => 4-Aminobutanoate + 2 H+ + NADH | cytosol | 1.2.1.-, 1.2.1.19, 1.2.1.3 | (g.28335.CDS.1813 or g.28335.CDS.486 or g.28335.CDS.970 or g.28335.CDS.2503 or g.28335.CDS.329 or g.28335.CDS.702 or g.28335.CDS.2885) or g.28335.CDS.2875 | -
ABUTR: 4-Aminobutyraldehyde:nad[c]+ oxidoreductase | 4-Aminobutanal + H2O + NADP+ <=> 4-Aminobutanoate + 2 H+ + NADPH | cytosol | 1.2.1.3 | g.28335.CDS.702 or g.28335.CDS.2885 or g.28335.CDS.329 or g.28335.CDS.486 or g.28335.CDS.1813 or g.28335.CDS.2503 or g.28335.CDS.970 | -
ASP1DC: Aspartate 1-Decarboxylase | L-aspartate + H+ => beta-alanine + CO2 | cytosol | 4.1.1.11, 4.1.1.15 | 910954.3.1790.peg | -
BAMPPALDOX: Beta-Aminopropion Aldehyde:NAD+ Oxidoreductase | beta-Aminopropion aldehyde + H2O + NAD+ => beta-alanine + 2 H+ + NADH | cytosol | - | g.28335.CDS.329 or g.28335.CDS.970 or g.28335.CDS.2503 or g.28335.CDS.486 or g.28335.CDS.1813 or g.28335.CDS.2885 or g.28335.CDS.702 | -

Genes: g.28335.CDS.119, g.28335.CDS.1813, g.28335.CDS.486, g.28335.CDS.970, g.28335.CDS.2503, g.28335.CDS.329, g.28335.CDS.702, g.28335.CDS.2885, g.28335.CDS.2875, 910954.3.1790.peg